SMYD3: predicted functional interactions
Reactome functional interaction network. Organism: Homo sapiens.

SMYD3 has a predicted functional interaction (classifier score) with H3-4 (0.89), HIF1A (0.91), KDM3B (0.89), SMYD1 (0.89).